Molybdopterin biosynthesis in Caldanaerobacter subterraneus sub tengcongensis MB4

Genome GCF_000007085.1 (Clostridia); 1 of 12 orthologous groups present.

- MobA, Molybdopterin-guanine dinucleotide biosynthesis protein A (COG0746; EC 2.7.7.77): TTE_RS12225 (WP_009610893.1, 239 aa)
Not found in this genome: ModA (COG0725), ModB (COG4149), ModC (COG4148), MoaA (COG2896), MoaC (COG0315), MoaE (COG0314), MoaD (COG1977), MobB (COG1763), ThiF (COG0476), MoeA (COG0303), MoaB (COG0521)
